Valine, leucine, and isoleucine metabolism in Brevundimonas abyssalis TAR 001
Subsystem of EMBL GEMs Brevundimonas abyssalis TAR 001, a genome-scale metabolic model of Brevundimonas abyssalis TAR 001. It holds 18 reactions and 12 genes.
The model file names no subsystems; reactions are grouped by the subsystem or pathway that their identifiers have in BiGG, VMH, KEGG or MetaCyc, so a group may be only a fragment of its pathway.

- H+ + 2 Pyruvate → (S)-2-Acetolactate + CO2 in the cytosol. Acetolactate synthase (EC 2.2.1.6), no gene assigned.
- (R)-2,3-Dihydroxy-3-methylbutanoate + Nicotinamide adenine dinucleotide phosphate ⇌ (S)-2-Acetolactate + H+ + Nicotinamide adenine dinucleotide phosphate - reduced in the cytosol. Ketol-acid reductoisomerase (2,3-dihydroxy-3-methylbutanoate) (EC 1.1.1.86), encoded by WP_021695854.1.
- (R)-2,3-Dihydroxy-3-methylbutanoate → 3-Methyl-2-oxobutanoate + H2O in the cytosol. Dihydroxy-acid dehydratase (2,3-dihydroxy-3-methylbutanoate) (EC 4.2.1.9), encoded by WP_021695855.1 or WP_021696450.1 or WP_081703506.1.
- 3-Methyl-2-oxobutanoate + Acetyl-CoA + H2O → 3-Carboxy-3-hydroxy-4-methylpentanoate + Coenzyme A + H+ in the cytosol. 2-isopropylmalate synthase (EC 2.3.3.13), encoded by WP_021695851.1.
- 2-Isopropylmaleate + H2O ⇌ 3-Carboxy-3-hydroxy-4-methylpentanoate in the cytosol. 2-isopropylmalate hydratase (EC 4.2.1.33), no gene assigned.
- H2O + Nicotinamide adenine dinucleotide + L-Valine ⇌ 3-Methyl-2-oxobutanoate + H+ + Nicotinamide adenine dinucleotide - reduced + Ammonium in the cytosol. Valine dehydrogenase (EC 1.4.1.23, 1.4.1.9), encoded by WP_021696925.1.
- 2-Oxoglutarate + L-Valine ⇌ 3-Methyl-2-oxobutanoate + L-Glutamate in the cytosol. Valine transaminase (EC 2.6.1.6), encoded by WP_021695850.1 or WP_021697064.1.
- 2-Oxoglutarate + L-Isoleucine ⇌ (S)-3-Methyl-2-oxopentanoate + L-Glutamate in the cytosol. Isoleucine transaminase (EC 2.6.1.42), encoded by WP_021695850.1 or WP_021697064.1.
- 2-Oxoglutarate + L-Leucine ⇌ 4-Methyl-2-oxopentanoate + L-Glutamate in the cytosol. Leucine transaminase (EC 2.6.1.67), encoded by WP_021697064.1.
- 4-Methyl-2-oxopentanoate + L-Glutamate → 2-Oxoglutarate + L-Leucine in the cytosol. Leucine transaminase (irreversible) (EC 2.6.1.67), encoded by WP_021695850.1.
- H2O + L-Leucine + Nicotinamide adenine dinucleotide ⇌ 4-Methyl-2-oxopentanoate + H+ + Nicotinamide adenine dinucleotide - reduced + Ammonium in the cytosol. L leucine dehydrogenase (EC 1.4.1.9), encoded by WP_021696925.1.
- 3-Carboxy-2-hydroxy-4-methylpentanoate + Nicotinamide adenine dinucleotide → 3-Carboxy-4-methyl-2-oxopentanoate + H+ + Nicotinamide adenine dinucleotide - reduced in the cytosol. 3-isopropylmalate dehydrogenase (EC 1.1.1.85), encoded by WP_021695847.1.
- 3-Carboxy-4-methyl-2-oxopentanoate + H+ → 4-Methyl-2-oxopentanoate + CO2 in the cytosol. 2-Oxo-4-methyl-3-carboxypentanoate decarboxylation (EC 1.1.1.85), encoded by WP_021695847.1 (can also be spontaneous).
- 3-Carboxy-2-hydroxy-4-methylpentanoate ⇌ 2-Isopropylmaleate + H2O in the cytosol. 3-isopropylmalate dehydratase (EC 4.2.1.33), no gene assigned.
- L-Threonine → 2-Oxobutanoate + Ammonium in the cytosol. L-threonine deaminase (EC 4.3.1.19), encoded by WP_021697913.1 or WP_045319044.1.
- 2-Oxobutanoate + H+ + Pyruvate → (S)-2-Aceto-2-hydroxybutanoate + CO2 in the cytosol. 2-aceto-2-hydroxybutanoate synthase (EC 2.2.1.6), no gene assigned.
- (S)-2-Aceto-2-hydroxybutanoate + H+ + Nicotinamide adenine dinucleotide phosphate - reduced ⇌ (R)-2,3-Dihydroxy-3-methylpentanoate + Nicotinamide adenine dinucleotide phosphate in the cytosol. Ketol-acid reductoisomerase (2-Acetolactate) (EC 1.1.1.86), encoded by WP_021695854.1 or WP_045318755.1.
- (R)-2,3-Dihydroxy-3-methylpentanoate → (S)-3-Methyl-2-oxopentanoate + H2O in the cytosol. Dihydroxy-acid dehydratase (2,3-dihydroxy-3-methylpentanoate) (EC 4.2.1.9), encoded by WP_021695855.1 or WP_021696450.1 or WP_081703506.1.

Genes: WP_021695855.1, WP_021696450.1, WP_081703506.1, WP_021695850.1, WP_021697064.1, WP_021695847.1, WP_021695851.1, WP_021695854.1, WP_045318755.1, WP_021696925.1, WP_021697913.1, WP_045319044.1